Organism: Methanobacterium congolense. Proteins placed by automatic annotation (unreviewed entries).

Sub-pathway: L-serine from 3-phospho-D-glycerate
Step 1 of 3: phosphoglycerate dehydrogenase (EC 1.1.1.95). Genes: serA (MCBB_1885, A0A1D3L472)
  (2R)-3-phosphoglycerate + NAD(+) = 3-phosphooxypyruvate + NADH + H(+) [RHEA:12641]

Not placed at a step:
Other members. Genes: MCBB_0561 (A0A1D3L0R5)

Pathway: L-serine biosynthesis (amino-acid biosynthesis) in Methanobacterium congolense.
